Flp/Tad pili in Anaerostipes hadrus BPB5

Genome GCF_001998765.1 (Clostridia); 5 of 12 orthologous groups present.

- CpaA, Flp/Tad pilus assembly peptidase CpaA/TadV (COG4960): DO83_RS07025 (WP_009204126.1, 167 aa)
- CpaF, Flp/Tad pilus assembly ATPase CpaF/TadA (COG4962): DO83_RS07015 (WP_022091661.1, 412 aa)
- TadB, Flp/Tad pilus assembly platform protein TadB (COG4965): DO83_RS07010 (WP_022091662.1, 252 aa)
- TadC, Flp/Tad pilus assembly platform protein TadC (COG2064): DO83_RS07005 (WP_077326296.1, 445 aa)
- TadE, Flp/Tad pilus assembly protein TadE/TadG (TadG includes C-terminal von Willebrand factor A (vWFA) domain) (COG4961): DO83_RS06990 (WP_077326290.1, 306 aa)
Not found in this genome: CpaB (COG3745), CpaC (COG4964), CpaE (COG4963), Flp (COG3847), RcpB (COG6008), TadD (COG5010), TadF (COG6007)
